Organism: Zea mays
Source: MapMan bin assignment (PLAZA 5.0)

Symbiosis signalling pathway (35):
- Zm00001eb019640
- LOC103645487 (putative AP2/EREBP transcription factor superfamily protein)
- LOC103649534 (uncharacterized LOC103649534)
- LOC100281590 (protein kinase)
- LOC103635017 (protein NLP3)
- LOC103632681 (probable inactive receptor kinase At2g26730)
- LOC103647769 (ethylene-responsive transcription factor ERN1)
- LOC100285205 (NIN-like protein 1)
- LOC100191188 (uncharacterized LOC100191188)
- LOC103626031 (protein VAPYRIN)
- LOC103634103 (protein NODULATION SIGNALING PATHWAY 2)
- LOC732836 (probable ion channel CASTOR)
- LOC103639404 (serine/threonine receptor-like kinase NFP)
- LOC103633756 (ethylene-responsive transcription factor ERN1)
- Zm00001eb135120
- LOC732770 (probable ion channel POLLUX)
- LOC100501920 (ankyrin repeat domain-containing protein 50)
- LOC100383490 (uncharacterized LOC100383490)
- LOC100383396 (uncharacterized LOC100383396)
- LOC100278991 (uncharacterized LOC100278991)
- Zm00001eb392980
- LOC103633076 (serine/threonine receptor-like kinase NFP)
- LOC103631754 (putative ion channel POLLUX-like 2)
- LOC103632315 (calcium and calcium/calmodulin-dependent serine/threonine-protein kinase)
- LOC103646273 (protein NLP2)
- LOC100381753 (uncharacterized LOC100381753)
- LOC103651710 (putative E3 ubiquitin-protein ligase LIN)
- LOC103636227 (probable leucine-rich repeat receptor-like protein kinase At1g68400)
- Zm00001eb318920
- LOC732824 (calcium/calmodulin dependent protein kinase-like)
- LOC103631026 (protein NLP4-like)
- LOC103629392 (protein CYCLOPS)
- LOC100273192 (uncharacterized LOC100273192)
- LOC100281550 (protein kinase)
- LOC103633146 (protein NLP1)

Arbuscule branching (3):
- LOC103635988 (ethylene-responsive transcription factor WRI1)
- LOC103638091 (Putative AP2/EREBP transcription factor superfamily protein)
- LOC103655152 (GRAS family protein RAM1)

Lipid biosynthesis (2):
LOC100272827, LOC103642183

Solute transport (2):
- LOC100191425 (uncharacterized LOC100191425)
- pht6 (phosphate transporter protein6)

MapMan bin: External stimuli response > symbiont
Identifier: 26.10
Parent bin: External stimuli response
Child terms with annotated genes: External stimuli response > symbiont > symbiosis signalling pathway (35); External stimuli response > symbiont > arbuscule branching (3); External stimuli response > symbiont > lipid biosynthesis (2); External stimuli response > symbiont > solute transport (2)
